Organism: Hymenobacter arizonensis. Proteins placed by automatic annotation (unreviewed entries).

Member: phosphatidylglycerol--prolipoprotein diacylglyceryl transferase (EC 2.5.1.145). Genes: lgt (SAMN04515668_3295, A0A1I5ZXN3)
  L-cysteinyl-[prolipoprotein] + a 1,2-diacyl-sn-glycero-3-phospho-(1'-sn-glycerol) = an S-1,2-diacyl-sn-glyceryl-L-cysteinyl-[prolipoprotein] + sn-glycerol 1-phosphate + H(+) [RHEA:56712]

Pathway: lipoprotein biosynthesis (diacylglyceryl transfer) (protein modification) in Hymenobacter arizonensis.
